Pathway: Selenocompound metabolism - Paludibacterium flexuosum
KEGG pathway pflx00450
Organism: Paludibacterium flexuosum (Prokaryotes > Bacteria > Betaproteobacteria > Paludibacterium)
The steps and any description are KEGG's general ones. This genome's genes are matched to them by orthology.
Only part of this genome's gene assignments is listed here.
Class: Metabolism > Metabolism of other amino acids

## Reactions
* Selenate => Adenylyl selenate. ATP + Selenate <=> Diphosphate + Adenylyl selenate (R04929, EC 2.7.7.4). Catalysed by sulfate adenylyltransferase subunit 2: cysD (THUN1379_08800).
